Organism: Streptomonospora nanhaiensis. Proteins placed by automatic annotation (unreviewed entries).

Member: trehalose-phosphatase (EC 3.1.3.12). Genes: HNR12_003065 (A0A853BMT7)
  alpha,alpha-trehalose 6-phosphate + H2O = alpha,alpha-trehalose + phosphate [RHEA:23420]
Other members. Genes: HNR12_000325 (A0A853BF27)

Pathway: trehalose biosynthesis (glycan biosynthesis) in Streptomonospora nanhaiensis.
